AGORA2 Akkermansia muciniphila YL44: Glycine, serine, alanine, and threonine metabolism
Organism: Akkermansia muciniphila YL44
15 reactions and 15 genes.

- L-aspartate + ATP → 4-Phospho-L-aspartate + ADP in the cytosol. aspartate kinase, irreversible, encoded by Akkermansia_muciniphila_YL44__.RAST.CDS.1280.
- L-Aspartate 4-semialdehyde + NADP+ + phosphate ⇌ 4-Phospho-L-aspartate + H+ + NADPH in the cytosol. aspartate-semialdehyde dehydrogenase (EC 1.2.1.11), encoded by Akkermansia_muciniphila_YL44__.RAST.CDS.470. MetaNetX MNXR832.
- L-homoserine + NAD+ ⇌ L-Aspartate 4-semialdehyde + H+ + NADH in the cytosol. homoserine dehydrogenase (NADH) (EC 1.1.1.3), encoded by Akkermansia_muciniphila_YL44__.RAST.CDS.1279. MetaNetX MNXR3044.
- L-homoserine + NADP+ ⇌ L-Aspartate 4-semialdehyde + H+ + NADPH in the cytosol. homoserine dehydrogenase (NADPH) (EC 1.1.1.3), encoded by Akkermansia_muciniphila_YL44__.RAST.CDS.1279. MetaNetX MNXR3045.
- 3-Phospho-D-glycerate + NAD+ ⇌ 3-phosphonatooxypyruvate(3-) + H+ + NADH in the cytosol. 3-Phospho-D-glycerateNAD+ 2-oxidoreductase (EC 1.1.1.95), encoded by Akkermansia_muciniphila_YL44__.RAST.CDS.2417. MetaNetX MNXR4184.
- H2O + O-Phospho-L-serine → phosphate + L-serine in the cytosol. Phosphoserine Phosphatase (L-Serine) (EC 3.1.3.3), encoded by Akkermansia_muciniphila_YL44__.RAST.CDS.2095. Rhea 21211; KEGG R00582; MetaNetX MNXR103260.
- L-serine + 5,6,7,8-Tetrahydrofolate ⇌ Glycine + H2O + 5,10-Methylenetetrahydrofolate in the cytosol. Glycine Hydroxymethyltransferase, Reversible (EC 2.1.2.1), encoded by Akkermansia_muciniphila_YL44__.RAST.CDS.847. Rhea 15484; KEGG R00945; MetaNetX MNXR100142.
- Glycine + H+ + Lipoylprotein → S-Aminomethyldihydrolipoylprotein + CO2 in the cytosol. glycine-cleavage complex (EC 1.4.4.2), encoded by Akkermansia_muciniphila_YL44__.RAST.CDS.2108. MetaNetX MNXR55549.
- S-Aminomethyldihydrolipoylprotein + 5,6,7,8-Tetrahydrofolate → Dihydrolipolprotein + 5,10-Methylenetetrahydrofolate + Ammonium in the cytosol. glycine cleavage complex (EC 2.1.2.10), encoded by Akkermansia_muciniphila_YL44__.RAST.CDS.2106 and Akkermansia_muciniphila_YL44__.RAST.CDS.2107. MetaNetX MNXR82977.
- Dihydrolipolprotein + NAD+ → H+ + Lipoylprotein + NADH in the cytosol. glycine-cleavage complex (EC 1.8.1.4), encoded by Akkermansia_muciniphila_YL44__.RAST.CDS.906 or (Akkermansia_muciniphila_YL44__.RAST.CDS.2107 and Akkermansia_muciniphila_YL44__.RAST.CDS.2108) or (unknown gene and Akkermansia_muciniphila_YL44__.RAST.CDS.2107 and unknown gene). MetaNetX MNXR2572.
- Acetyl-CoA + Glycine ⇌ L-2-amino-3-oxobutanoic acid + CoA in the cytosol. glycine C-acetyltransferase (EC 2.3.1.29), encoded by Akkermansia_muciniphila_YL44__.RAST.CDS.1688. MetaNetX MNXR69171.
- L-threonine ⇌ Acetaldehyde + Glycine in the cytosol. Threonine Aldolase (EC 4.1.2.5), encoded by Akkermansia_muciniphila_YL44__.RAST.CDS.343. MetaNetX MNXR5055.
- Pyruvate + L-serine ⇌ L-alanine + 3-hydroxypyruvate in the cytosol. serine-pyruvate aminotransferase (EC 2.6.1.51), encoded by Akkermansia_muciniphila_YL44__.RAST.CDS.2414 and unknown gene. KEGG R00585; MetaNetX MNXR104504.
- NAD+ + L-threonine → L-2-amino-3-oxobutanoic acid + H+ + NADH in the cytosol. L-threonine dehydrogenase (EC 1.1.1.103), encoded by Akkermansia_muciniphila_YL44__.RAST.CDS.1869. MetaNetX MNXR69968.
- L-threonine → 2-Oxobutanoate + Ammonium in the cytosol. L-Threonine Deaminase (EC 4.3.1.19), encoded by Akkermansia_muciniphila_YL44__.RAST.CDS.2278. KEGG R00996; MetaNetX MNXR104714.

Genes: Akkermansia_muciniphila_YL44__.RAST.CDS.470, Akkermansia_muciniphila_YL44__.RAST.CDS.1280, Akkermansia_muciniphila_YL44__.RAST.CDS.2108, Akkermansia_muciniphila_YL44__.RAST.CDS.2106, Akkermansia_muciniphila_YL44__.RAST.CDS.2107, Akkermansia_muciniphila_YL44__.RAST.CDS.906, Akkermansia_muciniphila_YL44__.RAST.CDS.847, Akkermansia_muciniphila_YL44__.RAST.CDS.1688, Akkermansia_muciniphila_YL44__.RAST.CDS.1279, Akkermansia_muciniphila_YL44__.RAST.CDS.2417, Akkermansia_muciniphila_YL44__.RAST.CDS.2095, Akkermansia_muciniphila_YL44__.RAST.CDS.2414, Akkermansia_muciniphila_YL44__.RAST.CDS.343, Akkermansia_muciniphila_YL44__.RAST.CDS.1869, Akkermansia_muciniphila_YL44__.RAST.CDS.2278